DTTP biosynthesis in Polaribacter porphyrae

Class: Pyrimidine metabolism. Proteins placed by automatic annotation (unreviewed entries).

Member: thymidylate synthase (EC 2.1.1.45). Genes: thyA (BTO18_09875, A0A2S7WPD8)
  dUMP + (6R)-5,10-methylene-5,6,7,8-tetrahydrofolate = 7,8-dihydrofolate + dTMP [RHEA:12104]
